Organism: Homo sapiens
Evidence: text mining, prediction, high-throughput screens or automatic expansion of pathway diagrams; not curated as such by hand

Text-mined or predicted regulation:
1. Transcription factors without a cited paper, each regulates transcription of [this gene product]: CTCF, E2F4, ETS1, FOXA1, MITF, SOX2 [PAZAR, DoRothEA confidence D]; GATA3 [JASPAR, PAZAR, DoRothEA confidence C]; TCF4 [ENCODE-proximal]

Target: RTCB
Identifier: Q9Y3I0
Protein name: RNA-splicing ligase RTCB